Organism: Digitaria exilis
Source: MapMan bin assignment (PLAZA 5.0)

Genes assigned to this bin (1):
- Dexi8A01G0007500

MapMan bin: Photosynthesis > photophosphorylation > photosystem II > LHC-II complex > component LHCb5
Identifier: 1.1.1.1.3
Parent bin: Photosynthesis > photophosphorylation > photosystem II > LHC-II complex
